EMBL GEMs Desulfovibrio inopinatus DSM 10711: Glutamate metabolism
Organism: Desulfovibrio inopinatus DSM 10711
5 reactions and 11 genes.
The model file names no subsystems; reactions are grouped by the subsystem or pathway that their identifiers have in BiGG, VMH, KEGG or MetaCyc, so a group may be only a fragment of its pathway.

1. Glutamine synthetase, EC 6.3.1.2
   ATP + L-Glutamate + Ammonium -> ADP + L-Glutamine + H+ + Phosphate  (cytosol)
   Genes: WP_027182782.1 or WP_027184608.1

2. Glutamate synthase  NADH2, EC 1.4.1.14
   2-Oxoglutarate + L-Glutamine + H+ + NADH -> 2 L-Glutamate + NAD+  (cytosol)
   Genes: WP_027183376.1 and WP_027183377.1 and WP_027183378.1 and WP_027183379.1 and WP_051261228.1

3. Glutamate Decarboxylase, EC 4.1.1.15
   L-Glutamate + H+ -> 4-Aminobutanoate + CO2  (cytosol)
   Genes: WP_027186120.1 or WP_051261474.1

4. Glutamate dehydrogenase  NAD, EC 1.4.1.4
   L-Glutamate + H2O + NAD+ -> 2-Oxoglutarate + H+ + NADH + Ammonium  (cytosol)
   Genes: WP_027184152.1

5. Glutamate synthase (NADPH), EC 1.4.1.13
   2-Oxoglutarate + L-Glutamine + H+ + NADPH -> 2 L-Glutamate + NADP+  (cytosol)
   Genes: WP_027182826.1 and WP_027183379.1

Genes: WP_027182782.1, WP_027184608.1, WP_027186120.1, WP_051261474.1, WP_027184152.1, WP_027183376.1, WP_027183377.1, WP_027183378.1, WP_027183379.1, WP_051261228.1, WP_027182826.1